Protein homeostasis > autophagy > nucleation complexes > complex-I component ATG14
Avicennia marina, MapMan bin assignment (PLAZA 5.0)

Identifier: 19.3.2.5
Parent bin: Protein homeostasis > autophagy > nucleation complexes

Genes assigned to this bin (2):
- MSTRG.24955
- MSTRG.947
